A KEGG organism pathway
Organism: Formica exsecta (narrow-headed ant) (Eukaryotes > Animals > Insects > Hymenoptera)
The steps and any description are KEGG's general ones. This genome's genes are matched to them by orthology.

Reactions:
- GM1 => GM2. GM1 + H2O <=> GM2 + D-Galactose (R06010, EC 3.2.1.23). Catalysed by beta-galactosidase: 115245004.
- GM2 => GM3. GM2 + H2O <=> GM3 + N-Acetyl-D-galactosamine (R06004, EC 3.2.1.52). Catalysed by hexosaminidase: Hexo1 (115233389).

Other genes on the map:
- 115232735: acetyl-coenzyme A transporter 1 [K03372; EC 2.3.1.-]

Name of this pathway: Glycosphingolipid biosynthesis - ganglio series - Formica exsecta (narrow-headed ant)
KEGG pathway fex00604
Class: Metabolism > Glycan biosynthesis and metabolism
